Organism: Zea mays CML322
Source: MaizeGDB_E2P2_CML322 E2P2 pathway table (computationally predicted pathway/genome database)

Steps:
1. L-tyrosine + 2-oxoglutarate <=> 3-(4-hydroxyphenyl)pyruvate + L-glutamate (EC 2.6.1.1, 2.6.1.57, 2.6.1.5, 2.6.1.27)
   enzyme: aspartate transaminase, encoded by Zm00025ab125720, Zm00025ab126360, Zm00025ab142220, Zm00025ab242930, Zm00025ab292970, Zm00025ab294420, Zm00025ab349390, Zm00025ab349660

Genes (8): Zm00025ab125720, Zm00025ab126360, Zm00025ab142220, Zm00025ab242930, Zm00025ab292970, Zm00025ab294420, Zm00025ab349390, Zm00025ab349660

Pathway name: 4-hydroxyphenylpyruvate biosynthesis

Identifier: PWY-5886
Synonyms: 4-hydroxyphenylpyruvic acid biosynthesis
Pathway class: Aromatic Compound Biosynthesis
Evidence in the reference record: computational

Summary (from the reference record of this pathway):
The conversion of L-tyrosine to 3-(4-hydroxyphenyl)pyruvate by an aminotransferase is a common reaction, found in most organisms. In some organisms it is part of degradative pathways (as in L-tyrosine degradation I) while in others it is part of biosynthetic pathways (as in plastoquinol-9 biosynthesis I). 3-(4-hydroxyphenyl)pyruvate is an central precursor, which is used for the synthesis of primary metabolites such as plastoquinone-9 and vitamin E, both important quinones found in all oxygenic photosynthetic organisms, as well as secondary metabolites, such as rosmarinate.
